Hexose metabolism in Brachyspira suanatina

Class: Carbohydrate metabolism. Proteins placed by automatic annotation (unreviewed entries).

Member: aldose 1-epimerase (EC 5.1.3.3). Genes: BRSU_0309 (A0A0G4K427), BRSU_0997 (A0A0G4K6S8)
  alpha-D-glucose = beta-D-glucose [RHEA:10264]
